Glycerophospholipid metabolism - Methanosarcina sp. WH1
KEGG pathway mef00564
Organism: Methanosarcina sp. WH1 (Prokaryotes > Archaea > Methanobacteriota > Methanosarcina)
Genes are placed on KEGG's reference pathway by orthology. The organism may not use every step.
Class: Metabolism > Lipid metabolism

Reactions
- Phosphatidylserine => Phosphatidylethanolamine. Phosphatidylserine <=> Phosphatidylethanolamine + CO2 (R02055, EC 4.1.1.65). Catalysed by phosphatidylserine decarboxylase: MSWH1_1506, MSWH1_3107.
- Glycerone phosphate => sn-Glycerol 1-phosphate. sn-Glycerol 1-phosphate + NAD+ <=> Glycerone phosphate + NADH + H+ (R05679, EC 1.1.1.261). Catalysed by glycerol-1-phosphate dehydrogenase [NAD(P)+]: MSWH1_2409.
- sn-Glycerol 1-phosphate => 3-(O-Geranylgeranyl)-sn-glycerol 1-phosphate. Geranylgeranyl diphosphate + sn-Glycerol 1-phosphate <=> Diphosphate + 3-(O-Geranylgeranyl)-sn-glycerol 1-phosphate (R04158, EC 2.5.1.41). Catalysed by phosphoglycerol geranylgeranyltransferase: MSWH1_2769.
- 3-(O-Geranylgeranyl)-sn-glycerol 1-phosphate => 2,3-Bis-(O-geranylgeranyl)-sn-glycerol 1-phosphate. Geranylgeranyl diphosphate + 3-(O-Geranylgeranyl)-sn-glycerol 1-phosphate <=> Diphosphate + 2,3-Bis-(O-geranylgeranyl)-sn-glycerol 1-phosphate (R04520, EC 2.5.1.42). Catalysed by geranylgeranylglycerol-phosphate geranylgeranyltransferase: MSWH1_2322.
- 2,3-Bis-(O-geranylgeranyl)-sn-glycerol 1-phosphate => CDP-2,3-bis-(O-geranylgeranyl)-sn-glycerol. CTP + 2,3-Bis-(O-geranylgeranyl)-sn-glycerol 1-phosphate <=> Diphosphate + CDP-2,3-bis-(O-geranylgeranyl)-sn-glycerol (R08966, EC 2.7.7.67). Catalysed by CDP-2,3-bis-(O-geranylgeranyl)-sn-glycerol synthase: MSWH1_1030.
- CDP-2,3-bis-(O-geranylgeranyl)-sn-glycerol => 2,3-Bis-(O-geranylgeranyl)-sn-glycero-1-phospho-L-serine. CDP-2,3-bis-(O-geranylgeranyl)-sn-glycerol + L-Serine <=> CMP + 2,3-Bis-(O-geranylgeranyl)-sn-glycero-1-phospho-L-serine (R10255, EC 2.7.8.38). Catalysed by archaetidylserine synthase: MSWH1_3106.
- 2,3-Bis-(O-geranylgeranyl)-sn-glycerol 1-phosphate => 2,3-Bis-(O-phytanyl)-sn-glycerol 1-phosphate. 2,3-Bis-(O-phytanyl)-sn-glycerol 1-phosphate + 8 NAD+ <=> 2,3-Bis-(O-geranylgeranyl)-sn-glycerol 1-phosphate + 8 NADH + 8 H+ (R10325, EC 1.3.1.101). Catalysed by digeranylgeranylglycerophospholipid reductase: MSWH1_1330, MSWH1_1898, MSWH1_1478.
- 2,3-Bis-(O-geranylgeranyl)-sn-glycerol 1-phosphate => 2,3-Bis-(O-phytanyl)-sn-glycerol 1-phosphate. 2,3-Bis-(O-phytanyl)-sn-glycerol 1-phosphate + 8 NADP+ <=> 2,3-Bis-(O-geranylgeranyl)-sn-glycerol 1-phosphate + 8 NADPH + 8 H+ (R10326, EC 1.3.1.101). Catalysed by digeranylgeranylglycerophospholipid reductase: MSWH1_1330, MSWH1_1898, MSWH1_1478.
- 2,3-Bis-(O-geranylgeranyl)-sn-glycerol 1-phosphate => 2,3-Bis-(O-phytanyl)-sn-glycerol 1-phosphate. 2,3-Bis-(O-phytanyl)-sn-glycerol 1-phosphate + Acceptor <=> 2,3-Bis-(O-geranylgeranyl)-sn-glycerol 1-phosphate + Reduced acceptor (R10331, EC 1.3.7.11). Catalysed by digeranylgeranylglycerophospholipid reductase: MSWH1_1330, MSWH1_1898, MSWH1_1478.
- Glycerone phosphate => sn-Glycerol 1-phosphate. sn-Glycerol 1-phosphate + NADP+ <=> Glycerone phosphate + NADPH + H+ (R05680, EC 1.1.1.261). Catalysed by glycerol-1-phosphate dehydrogenase [NAD(P)+]: MSWH1_2409.

Compounds on the reference map, across all species
Acyl-CoA; L-Serine; Acetaldehyde; sn-Glycerol 3-phosphate; Glycerone phosphate; Choline; Phosphatidylcholine; Ethanolamine; CDP-diacylglycerol; CDP-choline; Phosphatidylglycerol; Ethanolamine phosphate; Phosphatidylethanolamine; Phosphatidate; CDP-glycerol; CDP-ethanolamine; Choline phosphate; sn-Glycerol 1-phosphate; 1,2-Diacyl-sn-glycerol; sn-Glycero-3-phosphocholine; 1-Acyl-sn-glycerol 3-phosphate; 1-Phosphatidyl-D-myo-inositol; N-Methylethanolamine phosphate; sn-Glycero-3-phosphoethanolamine; Phosphatidyl-N-methylethanolamine; Acetylcholine; Phosphatidylserine; Acylglycerone phosphate; 1-Acylglycerophosphoinositol; L-Serine-phosphoethanolamine; Phosphatidylglycerophosphate; 2-Acyl-sn-glycerol 3-phosphate; 1-Acyl-sn-glycero-3-phosphocholine; 2-Acyl-sn-glycero-3-phosphocholine; Phosphatidyl-N-dimethylethanolamine; 1-Acyl-sn-glycero-3-phosphoethanolamine; 3-(O-Geranylgeranyl)-sn-glycerol 1-phosphate; 2,3-Bis-(O-geranylgeranyl)-sn-glycerol 1-phosphate; 2-Acyl-sn-glycero-3-phosphoethanolamine; 2-Acyl-sn-glycero-3-phosphoserine; Aminoacyl-phosphatidylglycerol; Cardiolipin; Triethanolamine; Diethanolamine; Phosphodimethylethanolamine; CDP-2,3-bis-(O-geranylgeranyl)-sn-glycerol; 1-Acyl-sn-glycero-3-phosphoserine; 1-Acyl-sn-glycero-3-phosphoglycerol; Monolysocardiolipin; Diacylglycerylhomoserine; Diacylglyceryl-N,N,N-trimethylhomoserine; 2,3-Bis-(O-geranylgeranyl)-sn-glycero-1-phospho-L-serine; 2,3-Bis-(O-phytanyl)-sn-glycerol 1-phosphate; Heptaprenylglyceryl phosphate; Heptaprenylglycerol; Diacetylheptaprenylglycerol

Related pathways
- Glycolysis / Gluconeogenesis; Glycine, serine and threonine metabolism; Inositol phosphate metabolism; Pyruvate metabolism
